Alanine and Aspartate Metabolism in Hymenobacter sedentarius DG5B
Subsystem of EMBL GEMs Hymenobacter sedentarius DG5B, a genome-scale metabolic model of Hymenobacter sedentarius DG5B. It holds 8 reactions and 10 genes.
The model file names no subsystems; reactions are grouped by the subsystem or pathway that their identifiers have in BiGG, VMH, KEGG or MetaCyc, so a group may be only a fragment of its pathway.

1. Alanine racemase, EC 5.1.1.1
   L-Alanine ⇌ D-Alanine  (cytosol)
   Genes: WP_068190147.1

2. L-alanine transaminase, EC 2.6.1.2
   2-Oxoglutarate + L-Alanine ⇌ L-Glutamate + Pyruvate  (cytosol)
   Genes: WP_068188637.1

3. Aspartate transaminase, EC 2.6.1.1
   2-Oxoglutarate + L-Aspartate ⇌ L-Glutamate + Oxaloacetate  (cytosol)
   Genes: WP_068188637.1 or WP_068189597.1 or WP_068196202.1 or WP_068198139.1

4. L-asparaginase, EC 3.5.1.38
   L-Asparagine + H2O → L-Aspartate + Ammonium  (periplasm)
   Genes: WP_068195915.1

5. L-asparaginase, EC 3.5.1.38
   L-Asparagine + H2O → L-Aspartate + Ammonium  (cytosol)
   Genes: WP_068195711.1 or WP_068195915.1

6. Asparagine synthase (glutamine-hydrolysing), EC 6.3.5.4
   L-Aspartate + ATP + L-Glutamine + H2O → AMP + L-Asparagine + L-Glutamate + H+ + Diphosphate  (cytosol)
   Genes: WP_068197943.1

7. Asparagine synthetase, EC 6.3.1.1
   L-Aspartate + ATP + Ammonium → AMP + L-Asparagine + H+ + Diphosphate  (cytosol)
   Genes: WP_068192671.1

8. L-aspartase, EC 4.3.1.1
   L-Aspartate → Fumarate + Ammonium  (cytosol)
   Genes: WP_068194541.1

Genes: WP_068190147.1, WP_068188637.1, WP_068195711.1, WP_068195915.1, WP_068197943.1, WP_068192671.1, WP_068194541.1, WP_068189597.1, WP_068196202.1, WP_068198139.1